Transport, Outer Membrane in Clostridium collagenovorans DSM 3089
Subsystem of EMBL GEMs Clostridium collagenovorans DSM 3089, a genome-scale metabolic model of Clostridium collagenovorans DSM 3089. It holds 7 reactions and 1 gene.
The model file names no subsystems; reactions are grouped by the subsystem or pathway that their identifiers have in BiGG, VMH, KEGG or MetaCyc, so a group may be only a fragment of its pathway.

1. 4-hydroxybenzaldehyde transport via diffusion (extracellular to periplasm) (4HBALDtex)
   4-Hydroxybenzaldehyde [extracellular space] <=> 4-Hydroxybenzaldehyde [periplasm]
   Genes: WP_072831958.1

2. 4-Hydroxybenzoate transport (extracellular) (4HBZtex)
   4-Hydroxybenzoate [extracellular space] <=> 4-Hydroxybenzoate [periplasm]
   Genes: WP_072831958.1

3. Benzaldehyde transport via diffusion (Extra-organism to periplasm) (BZALtex)
   Benzaldehyde [periplasm] <=> Benzaldehyde [extracellular space]
   Genes: WP_072831958.1

4. Guanine transport via diffusion (extracellular to periplasm) (GUAtex)
   Guanine [extracellular space] <=> Guanine [periplasm]
   Genes: WP_072831958.1

5. Protoheme transport irreversible out via diffusion (periplasm to extracellular) (PHEMEtiex)
   Protoheme [periplasm] => Protoheme [extracellular space]

6. Salmochelin S4 Fe III transport via ton system extracellular (SALCHS4FEtonex)
   H+ [periplasm] + Salmochelin-S4-Fe-III [extracellular space] => H+ [cytosol] + Salmochelin-S4-Fe-III [periplasm]

7. Toluene  outer membrane porin transport (TOLtex)
   Toluene [extracellular space] <=> Toluene [periplasm]
   Genes: WP_072831958.1